Organism: Prosthecobacter vanneervenii. Proteins placed by automatic annotation (unreviewed entries).

Sub-pathway: glycine from L-serine
Step 1 of 1: glycine hydroxymethyltransferase (EC 2.1.2.1). Genes: glyA (HNQ65_003868, A0A7W7YDR9)
  (6R)-5,10-methylene-5,6,7,8-tetrahydrofolate + glycine + H2O = (6S)-5,6,7,8-tetrahydrofolate + L-serine [RHEA:15481]

Pathway: glycine biosynthesis (amino-acid biosynthesis) in Prosthecobacter vanneervenii.
